AGORA2 Muribaculum intestinale YL27: Vitamin B6 metabolism
Organism: Muribaculum intestinale YL27
7 reactions and 6 genes.
Reactions are grouped by the subsystem they have in other AGORA2 strains.

reaction | equation | compartment | EC | gene rule | PMID
E4PD: Erythrose 4-phosphate dehydrogenase | D-Erythrose 4-phosphate + H2O + NAD+ ⇌ 4-Phospho-D-erythronate + 2 H+ + NADH | cytoplasm | 1.2.1.72 | ADH68_RS05900 | -
PERD: Erythronate 4-phosphate (4per) dehydrogenase | 4-Phospho-D-erythronate + NAD+ ⇌ H+ + NADH + 2-Oxo-3-hydroxy-4-phosphobutanoate | cytoplasm | 1.1.1.290 | ADH68_RS06660 | -
OHPBAT: O-Phospho-4-hydroxy-L-threonine:2-oxoglutarate aminotransferase | L-glutamate + 2-Oxo-3-hydroxy-4-phosphobutanoate ⇌ 2-Oxoglutarate + O-Phospho-4-hydroxy-L-threonine | cytoplasm | 2.6.1.52 | ADH68_RS10170 | -
4HTHRS: 4-Hydroxy-L-threonine synthase | H2O + O-Phospho-4-hydroxy-L-threonine → 4-Hydroxy-L-threonine + phosphate | cytoplasm | 4.2.3.1 | ADH68_RS02305 | -
PHTHRDH: NAD-dependent threonine 4-phosphate dehydrogenase | NAD+ + O-Phospho-4-hydroxy-L-threonine ⇌ 2-Amino-3-oxo-4-phosphonooxybutyrate + H+ + NADH | cytoplasm | 1.1.1.262 | ADH68_RS01900 | -
PDX5PSYN: pyridoxine 5-phosphate synthase | 3-Amino-2-oxopropyl phosphate + 1-deoxy-D-xylulose 5-phosphate → 2 H2O + H+ + Pyridoxine 5-phosphate + phosphate | cytoplasm | 2.6.99.2 | ADH68_RS01820 | -
PLPS: Pyridoxine biosynthesis glutamine amidotransferase | Glyceraldehyde 3-phosphate + L-glutamine + D-ribulose 5-phosphate(2-) → L-glutamate + 3 H2O + H+ + phosphate + Pyridoxal 5-phosphate | cytoplasm | 2.4.2.- | - | -

Genes: ADH68_RS02305, ADH68_RS05900, ADH68_RS10170, ADH68_RS01820, ADH68_RS06660, ADH68_RS01900